MapMan bin: Photosynthesis > photophosphorylation > chlororespiration > NADH dehydrogenase-like (NDH) complex > assembly and maintenance > assembly factor (NDF5)
Species: Physcomitrium patens
Database: MapMan bin assignment (MapMan store resource 542)
Identifier: 1.1.8.1.6.7
Parent bin: Photosynthesis > photophosphorylation > chlororespiration > NADH dehydrogenase-like (NDH) complex > assembly and maintenance

Genes assigned to this bin (1):
- pp3c25_5270v3.1
